spermine and spermidine degradation III

Organism: Zea mays Ms71
Source: MaizeGDB_E2P2_Ms71 E2P2 pathway table (computationally predicted pathway/genome database)

Identifier: PWY-6441
Synonyms: polyamine degradation III
Pathway class: Spermine and Spermidine Degradation
Evidence in the reference record: computational

Summary (from the reference record of this pathway):
General Background Polyamines are widespread in both prokaryotes and eukaryotes, with spermine, spermidine, and putrescine being the most abundant ones. Polyamines play important roles in cell growth and differentiation, in responses to abiotic stress such as potassium deficiency, osmotic shock, drought and salt stress, and in plant-pathogen interactions. In plants, polyamines can be degraded via two routes, the so-called terminal catabolic pathway and the back-conversion pathway. In both cases, H2O2 was produced as a by-product. In the terminal catabolic pathway, plant apoplastic polyamine oxidases (PAOs) oxidize spermine and spermidine to 1,3-diaminopropane, H2O2 and the corresponding aminoaldehydes. These compounds cannot be converted directly to other polyamines. Therefore, this route is referred to as the terminal catabolic pathway [PMID 16406305]. In the back-conversion pathway, polyamines are interconverted. The peroxisome-localized PAOs oxidize spermine to spermidine, and consequently oxidize spermidine to putrescine [PMID 18583528]. Putrescine can be further degraded by putrescine oxidase (see putrescine degradation IV). About This Pathway In the back-conversion pathway, unlike in mammals where acetyl-derivatives of spermine and spemidine are the best substrates of PAOs, the plant PAOs characterized so far act much better on spermine and/or spermidine than their acetyl-derivatives [PMID 18583528, 18703589, 16778015].

Reactions in order:
1. spermine + dioxygen + H2O => spermidine + 3-aminopropanal + hydrogen peroxide (EC 1.5.3.17, 1.5.3.16; RXN-9015)
   no enzyme is linked to this step in the database
2. spermidine + dioxygen + H2O => putrescine + 3-aminopropanal + hydrogen peroxide (EC 1.5.3.17; RXN-12089)
   enzyme: non-specific polyamine oxidase, encoded by Zm00035ab022240, Zm00035ab067930, Zm00035ab072020, Zm00035ab076110, Zm00035ab110760, Zm00035ab143040, Zm00035ab160210, Zm00035ab264740, Zm00035ab283510, Zm00035ab432700, Zm00035ab437780, Zm00035ab448080, Zm00035ab450660

Genes (13): Zm00035ab022240, Zm00035ab067930, Zm00035ab072020, Zm00035ab076110, Zm00035ab110760, Zm00035ab143040, Zm00035ab160210, Zm00035ab264740, Zm00035ab283510, Zm00035ab432700, Zm00035ab437780, Zm00035ab448080, Zm00035ab450660
